A KEGG organism pathway
Organism: Pan troglodytes (chimpanzee) (Eukaryotes > Animals > Mammals > Primates)
Genes are placed on KEGG's reference pathway by orthology. The organism may not use every step.

[Genes]
CXADR (473920): coxsackievirus and adenovirus receptor isoform X2 [K06788]
CD46 (469663): membrane cofactor protein isoform X1 [K04007]
CD80 (470892): T-lymphocyte activation antigen CD80 isoform X1 [K05412]
CD86 (470900): T-lymphocyte activation antigen CD86 isoform X1 [K05413]

This pathway is Virion - Adenovirus - Pan troglodytes (chimpanzee).
KEGG pathway ptr03267
Class: Genetic Information Processing > Information processing in viruses
